# Th17 cell differentiation - Bos taurus (cow)
KEGG pathway bta04659
Organism: Bos taurus (cow) (Eukaryotes > Animals > Mammals > Artiodactyla)
The steps and any description are KEGG's general ones. This genome's genes are matched to them by orthology.
Class: Organismal Systems > Immune system

Interleukin (IL)-17-producing helper T (Th17) cells serve as a subset of CD4+ T cells involved in epithelial cell- and neutrophil mediated immune responses against extracellular microbes and in the pathogenesis of autoimmune diseases. In vivo, Th17 differentiation requires antigen presentation and co-stimulation, and activation of antigen presenting-cells (APCs) to produce TGF-beta, IL-6, IL-1, IL-23 and IL-21. This initial activation results in the activation and up-regulation of STAT3, ROR(gamma)t and other transcriptional factors in CD4+ T cells, which bind to the promoter regions of the IL-17, IL-21 and IL-22 genes and induce IL-17, IL-21 and IL-22. In contrast, the differentiation of Th17 cells and their IL-17 expression are negatively regulated by IL-2, Th2 cytokine IL-4, IL-27 and Th1 cytokine IFN-gamma through STAT5, STAT6 and STAT1 activation, respectively. Retinoid acid and the combination of IL-2 and TGF-beta upregulate Foxp3, which also downregulates cytokines like IL-17 and IL-21. The inhibition of Th17 differentiation may serve as a protective strategy to 'fine-tune' the expression IL-17 so it does not cause excessive inflammation. Thus, balanced differentiation of Th cells is crucial for immunity and host protection.

Interactions and regulation (reference wiring, genes placed by orthology):
  IL1B activates IL1R1/IL1RAP.
  IL1R1/IL1RAP indirectly activates MAPK12 group (MAPK12, MAPK14, MAPK13, MAPK11) and MTOR.
  MTOR indirectly induces expression of IRF4/618409 [IRF4], RORC and RORA.
  MAPK12 group indirectly induces expression of IRF4/618409 [IRF4], RORC and RORA.
  TGFB1 activates TGFBR1/TGFBR2.
  TGFBR1/TGFBR2 activates SMAD2/SMAD3/SMAD4.
  SMAD2/SMAD3/SMAD4 induces expression of RORC, RORA and IL23R/IL12RB1.
  IL21 activates the complex of JAK1/JAK3 + IL21R/IL2RG.
  IL6 activates the complex of JAK1/JAK2 + IL6R/IL6ST.
  IL23A activates the complex of JAK2 + TYK2 + IL23R/IL12RB1.
  IL21R/IL2RG activates STAT3.
  STAT3 induces expression of RORC, RORA, HIF1A, IL23R/IL12RB1, IL17A, IL17F, IL21 and IL22.
  IL6R/IL6ST activates STAT3.
  IL23R/IL12RB1 activates STAT3.
  CD4 binds LCK.
  LCK activates ZAP70.
  ZAP70 activates LAT.
  LAT activates PLCG1.
  LAT indirectly activates MAPK1/MAPK3, MAPK12 group and MAPK9/MAPK10/MAPK8.
  PLCG1 activates D-myo-Inositol 1,4,5-trisphosphate and Diacylglycerol.
  Diacylglycerol activates PRKCQ.
  MAPK12 group activates JUN by phosphorylation.
  MAPK1/MAPK3 activates FOS by phosphorylation.
  MAPK9/MAPK10/MAPK8 activates JUN by phosphorylation.
  Calcium cation activates PPP3CA group (PPP3CA, PPP3CC, PPP3CB, PPP3R1, PPP3R2).
  PPP3CA group activates NFATC2/NFATC1/NFATC3 by dephosphorylation.
  NFATC2/NFATC1/NFATC3 induces expression of IL17A, IL17F, IL21 and IL22.
  The complex of HSP90AA1/HSP90AB1 + AHR indirectly activates IL17A, IL17F, IL21 and IL22.
  The complex of RORC + RORA induces expression of IL17A, IL17F, IL21 and IL22.
  The complex of immunoglobulin iota chain-like/100300510 [TRBV]/509513 [TRBV] + uncharacterized LOC785283/100300850 [TRAV] + CD3E + CD3G + CD3D + CD247 binds ZAP70.
  CHUK/IKBKB/IKBKG phosphorylates NFKBIB/NFKBIA/NFKBIE.
  IL4 activates the complex of JAK1/JAK3 + IL4R/IL2RG.
  IL4R/IL2RG activates STAT6.
  STAT6 induces expression of GATA3.
  GATA3 represses expression of RORC.
  IL27/EBI3 activates the complex of IL27RA + JAK1/JAK2 + TYK2.
  IFNG activates the complex of JAK1/JAK2 + IFNGR1/IFNGR2.
  IL27RA activates STAT1.
  STAT1 induces expression of TBX21.
  IFNGR1/IFNGR2 activates STAT1.
  TBX21 inhibits RUNX1.
  RUNX1 induces expression of RORC.
  SMAD2/SMAD3/SMAD4 induces expression of FOXP3.
  IL2 activates the complex of JAK1/JAK3 + IL2RA group (IL2RA, IL2RB, IL2RG, 510185 [IL2RB]).
  Retinoate indirectly activates the complex of RARA + RXRA/RXRB/RXRG.
  The complex of RARA + RXRA/RXRB/RXRG induces expression of FOXP3.
  IL2RA group activates STAT5A/STAT5B.
  STAT5A/STAT5B induces expression of FOXP3.
  FOXP3 binds RUNX1.
  FOXP3 inhibits RORC.
  RORC induces expression of IL17A, IL17F, IL21 and IL22.

Genes:
  PLCG1 (281987): 1-phosphatidylinositol 4,5-bisphosphate phosphodiesterase gamma-1 [K01116; EC 3.1.4.11]
  NFKB1 (616115): nuclear factor NF-kappa-B p105 subunit [K02580]
  NFKBIB (525408): NF-kappa-B inhibitor beta [K02581]
  HSP90AA1 (281832): heat shock protein HSP 90-alpha [K04079]
  HSP90AB1 (767874): heat shock protein HSP 90-beta [K04079]
  PPP3CA (286852): protein phosphatase 3 catalytic subunit alpha [K04348; EC 3.1.3.16]
  PPP3CC (533527): serine/threonine-protein phosphatase 2B catalytic subunit gamma isoform [K04348; EC 3.1.3.16]
  PPP3CB (790867): serine/threonine-protein phosphatase 2B catalytic subunit beta isoform [K04348; EC 3.1.3.16]
  MAPK1 (327672): mitogen-activated protein kinase 1 [K04371; EC 2.7.11.24]
  MAPK3 (531391): mitogen-activated protein kinase 3 [K04371; EC 2.7.11.24]
  FOS (280795): protein c-Fos [K04379]
  IL1R1 (515640): interleukin-1 receptor type 1 precursor [K04386]
  TGFBR2 (535376): TGF-beta receptor type-2 precursor [K04388; EC 2.7.11.30]
  MAPK9 (534125): mitogen-activated protein kinase 9 [K04440; EC 2.7.11.24]
  MAPK10 (537631): mitogen-activated protein kinase 10 isoform 2 [K04440; EC 2.7.11.24]
  MAPK8 (539941): mitogen-activated protein kinase 8 [K04440; EC 2.7.11.24]
  MAPK12 (512943): mitogen-activated protein kinase 12 [K04441; EC 2.7.11.24]
  MAPK14 (534492): mitogen-activated protein kinase 14 [K04441; EC 2.7.11.24]
  MAPK13 (535327): mitogen-activated protein kinase 13 [K04441; EC 2.7.11.24]
  MAPK11 (618906): mitogen-activated protein kinase 11 [K04441; EC 2.7.11.24]
  NFATC1 (511224): nuclear factor of activated T-cells, cytoplasmic 1 [K04446]
  JAK2 (525246): tyrosine-protein kinase JAK2 isoform X1 [K04447; EC 2.7.10.2]
  JUN (280831): transcription factor Jun [K04448]
  CHUK (281073): inhibitor of nuclear factor kappa-B kinase subunit alpha [K04467; EC 2.7.11.10]
  SMAD2 (516010): mothers against decapentaplegic homolog 2 [K04500]
  SMAD4 (540248): mothers against decapentaplegic homolog 4 [K04501]
  IL1B (281251): interleukin-1 beta precursor [K04519]
  TGFBR1 (282382): TGF-beta receptor type-1 precursor [K04674; EC 2.7.11.30]
  IFNG (281237): interferon gamma precursor [K04687]
  STAT3 (508541): signal transducer and activator of transcription 3 [K04692]
  IL1RAP (539334): interleukin-1 receptor accessory protein precursor [K04723]
  NFKBIA (282291): NF-kappa-B inhibitor alpha [K04734]
  RELA (508233): transcription factor p65 [K04735]
  IL6R (507359): interleukin-6 receptor subunit alpha precursor [K05055]
  IL6ST (522155): interleukin-6 receptor subunit beta isoform X2 [K05060]
  IL12RB1 (524299): interleukin-12 receptor subunit beta-1 [K05063]
  IL23R (614367): interleukin-23 receptor precursor [K05065]
  IL2RA (281861): interleukin-2 receptor subunit alpha precursor [K05068]
  IL2RB (104968644): interleukin-2 receptor subunit beta [K05069]
  510185: interleukin-2 receptor subunit beta isoform X2 [K05069]
  IL2RG (281862): cytokine receptor common subunit gamma precursor [K05070]
  IL4R (404154): interleukin-4 receptor subunit alpha precursor [K05071]
  IL21R (617967): interleukin-21 receptor precursor [K05075]
  IFNGR1 (508619): interferon gamma receptor 1 precursor [K05132]
  IFNGR2 (514889): interferon gamma receptor 2 isoform X1 [K05133]
  IL6 (280826): interleukin-6 precursor [K05405]
  IL23A (511022): interleukin-23 subunit alpha precursor [K05426]
  IL2 (280822): interleukin-2 precursor [K05429]
  IL4 (280824): interleukin-4 precursor [K05430]
  IL21 (378475): interleukin-21 precursor [K05434]
  IL22 (507778): interleukin-22 precursor [K05445]
  IL17A (282863): interleukin-17A precursor [K05489]
  IL17F (506030): interleukin-17F precursor [K05494]
  LCK (508890): tyrosine-protein kinase Lck [K05856; EC 2.7.10.2]
  NFKBIE (506727): NF-kappa-B inhibitor epsilon [K05872]
  PPP3R1 (282321): calcineurin subunit B type 1 [K06268]
  PPP3R2 (617585): calcineurin subunit B type 2 [K06268]
  CD3D (281053): T-cell surface glycoprotein CD3 delta chain precursor [K06450]
  CD3E (281054): T-cell surface glycoprotein CD3 epsilon chain precursor [K06451]
  CD3G (281055): T-cell surface glycoprotein CD3 gamma chain precursor [K06452]
  CD247 (281056): T-cell surface glycoprotein CD3 zeta chain precursor [K06453]
  CD4 (407098): T-cell surface glycoprotein CD4 precursor [K06454]
  100848815: SLA class II histocompatibility antigen, DQ haplotype D alpha chain-like precursor [K06752]
  BOLA-DMA (282490): HLA class II histocompatibility antigen, DM alpha chain precursor [K06752]
  BOLA-DMB (282491): major histocompatibility complex, class II, DM beta precursor [K06752]
  BOLA-DOB (282493): HLA class II histocompatibility antigen, DO beta chain precursor [K06752]
  BOLA-DQA5 (282494): major histocompatibility complex, class II, DQ alpha 5 precursor [K06752]
  BOLA-DQB (282495): major histocompatibility complex, class II, DQ beta precursor [K06752]
  BOLA-DYA (282497): major histocompatibility complex, class II, DY alpha precursor [K06752]
  BOLA-DYB (282498): major histocompatibility complex, class II, DY beta precursor [K06752]
  BOLA-DRB3 (282530): major histocompatibility complex, class II, DRB3 [K06752]
  BOLA-DQA1 (282534): major histocompatibility complex, class II, DQ alpha, type 1 [K06752]
  BOLA-DQA2 (282535): major histocompatibility complex, class II, DQ alpha 2 [K06752]
  BOLA-DRA (506214): major histocompatibility complex, class II, DR alpha precursor [K06752]
  BOLA-DOA (525727): HLA class II histocompatibility antigen, DO alpha chain precursor [K06752]
  BOLA-DRB2 (538700): HLA class II histocompatibility antigen, DR beta 5 chain isoform X3 [K06752]
  BOLA-DQB1 (539241): boLa class II histocompatibility antigen, DQB*0101 beta chain precursor [K06752]
  DSB (618722): MHC class II antigen DS beta [K06752]
  LA-DQB (790858): MHC cell surface glycoprotein [K06752]
  MTOR (100139219): serine/threonine-protein kinase mTOR [K07203; EC 2.7.11.1]
  IKBKB (281854): inhibitor of nuclear factor kappa-B kinase subunit beta [K07209; EC 2.7.11.10]
  IKBKG (281855): NF-kappa-B essential modulator [K07210]
  ZAP70 (504509): tyrosine-protein kinase ZAP-70 [K07360; EC 2.7.10.2]
  LAT (514735): linker for activation of T-cells family member 1 precursor [K07362]
  HIF1A (281814): hypoxia-inducible factor 1-alpha [K08268]
  RUNX1 (529631): runt-related transcription factor 1 [K08367]
  RXRA (507554): retinoic acid receptor RXR-alpha [K08524]
  RXRB (504943): retinoic acid receptor RXR-beta [K08525]
  RXRG (509500): retinoic acid receptor RXR-gamma [K08526]
  RARA (534280): retinoic acid receptor alpha [K08527]
  RORA (535597): nuclear receptor ROR-alpha [K08532]
  RORC (527470): nuclear receptor ROR-gamma [K08534]
  AHR (280714): aryl hydrocarbon receptor [K09093]
  IRF4 (506141): interferon regulatory factor 4 [K09445]
  618409: interferon regulatory factor 4 isoform X1 [K09445]
  FOXP3 (506053): forkhead box protein P3 [K10163]
  TBX21 (538933): T-box transcription factor TBX21 [K10166]
  100300850: T cell receptor alpha chain V region [K10784]
  uncharacterized LOC785283 (785283): K10784 T cell receptor alpha chain V region [K10784]
  100300510: T-cell receptor beta chain V region [K10785]
  509513: T-cell receptor beta chain V region [K10785]
  immunoglobulin iota chain-like (510649): K10785 T-cell receptor beta chain V region [K10785]
  JAK1 (537201): tyrosine-protein kinase JAK1 [K11217; EC 2.7.10.2]
  JAK3 (538276): tyrosine-protein kinase JAK3 [K11218; EC 2.7.10.2]
  TYK2 (512484): non-receptor tyrosine-protein kinase TYK2 [K11219; EC 2.7.10.2]
  STAT1 (510814): signal transducer and activator of transcription 1-alpha/beta [K11220]
  STAT5A (282375): signal transducer and activator of transcription 5A [K11223]
  STAT5B (282376): signal transducer and activator of transcription 5B [K11224]
  STAT6 (353105): signal transducer and activator of transcription 6 [K11225]
  TGFB1 (282089): transforming growth factor beta-1 proprotein precursor [K13375]
  NFATC2 (530401): nuclear factor of activated T-cells, cytoplasmic 2 isoform X1 [K17332]
  NFATC3 (541127): nuclear factor of activated T-cells, cytoplasmic 3 [K17333]
  GATA3 (505169): trans-acting T-cell-specific transcription factor GATA-3 [K17895]
  PRKCQ (505901): protein kinase C theta type [K18052; EC 2.7.11.13]
  IL27RA (514529): interleukin-27 receptor subunit alpha precursor [K19598]
  IL27 (614927): interleukin-27 subunit alpha precursor [K22629]
  SMAD3 (515125): mothers against decapentaplegic homolog 3 [K23605]
  EBI3 (514933): interleukin-27 subunit beta precursor [K24476]
